# Peaxi162Scf00776g00329 targets

Organism: Petunia axillaris
Source: PlantRegMap
Method: promoter scan with the factor's binding motif, no further support

Genes with the motif in their promoter (493):
Peaxi162Scf00118g00085, Peaxi162Scf00580g00110, Peaxi162Scf00135g01417, Peaxi162Scf00360g00089, Peaxi162Scf00447t00071, Peaxi162Scf01328t00021, Peaxi162Scf00451g00934, Peaxi162Scf00428g00114, Peaxi162Scf00001t00551, Peaxi162Scf00211g00219, Peaxi162Scf00223t00091, Peaxi162Scf00188g01013, Peaxi162Scf00213g01729, Peaxi162Scf01329g00017, Peaxi162Scf00444g00439, Peaxi162Scf01385g00034, Peaxi162Scf00075g01320, Peaxi162Scf02077g00003, Peaxi162Scf00395t00091, Peaxi162Scf00444g00018, Peaxi162Scf00983g00213, Peaxi162Scf03974g00003, Peaxi162Scf00660t00021, Peaxi162Scf00160g00527, Peaxi162Scf00024g00157,
Peaxi162Scf00569g00054, Peaxi162Scf00554g00416, Peaxi162Scf00032t00011, Peaxi162Scf00033t00151, Peaxi162Scf00141g00514, Peaxi162Scf00111g00720, Peaxi162Scf00286g00448, Peaxi162Scf00181t00031, Peaxi162Scf00001g10029, Peaxi162Scf00377g00022, Peaxi162Scf00192g01212, Peaxi162Scf00102t00142, Peaxi162Scf00016g01731, Peaxi162Scf00102g01546, Peaxi162Scf00072g00222, Peaxi162Scf00384t00001, Peaxi162Scf00031g00823, Peaxi162Scf00165g00147, Peaxi162Scf00005t00451, Peaxi162Scf00190g01011, Peaxi162Scf00536t00051, Peaxi162Scf00012t00281, Peaxi162Scf00442g00014, Peaxi162Scf00463g00001, Peaxi162Scf01347t00001,
Peaxi162Scf00003g00357, Peaxi162Scf00415t00021, Peaxi162Scf00274g00004, Peaxi162Scf00139t00091, Peaxi162Scf00016g03243, Peaxi162Scf00056t00041, Peaxi162Scf00657t00001, Peaxi162Scf00285g00039, Peaxi162Scf00237g01219, Peaxi162Scf00747g00122, Peaxi162Scf00255g00326, Peaxi162Scf00361t00011, Peaxi162Scf00595g00215, Peaxi162Scf00130g01333, Peaxi162Scf00011g01434, Peaxi162Scf00314g01032, Peaxi162Scf01116t00022, Peaxi162Scf00100g00214, Peaxi162Scf00008g01622, Peaxi162Scf00732g00028, Peaxi162Scf00229t00051, Peaxi162Scf01909g00114, Peaxi162Scf00585g00106, Peaxi162Scf00451g00429, Peaxi162Scf01039t00011,
Peaxi162Scf00594t00041, Peaxi162Scf00044g01217, Peaxi162Scf00062t00222, Peaxi162Scf00673g00321, Peaxi162Scf00137t00202, Peaxi162Scf00003g04034, Peaxi162Scf00296g00910, Peaxi162Scf00020g00055, Peaxi162Scf00147t00153, Peaxi162Scf00202t00121, Peaxi162Scf00377g00210, Peaxi162Scf00015g00072, Peaxi162Scf00302g00129, Peaxi162Scf00409g00516, Peaxi162Scf00213g00710, Peaxi162Scf00166g01031, Peaxi162Scf00025t00081, Peaxi162Scf00087t00221, Peaxi162Scf00021g00624, Peaxi162Scf01178g00017, Peaxi162Scf00011g01224, Peaxi162Scf00007g02848, Peaxi162Scf00168g00124, Peaxi162Scf00387t00042, Peaxi162Scf00568t00041,
Peaxi162Scf00112t00031, Peaxi162Scf00038g00837, Peaxi162Scf00112t00063, Peaxi162Scf00699t00041, Peaxi162Scf00370t00001, Peaxi162Scf00228g00113, Peaxi162Scf00499g00414, Peaxi162Scf00164g00525, Peaxi162Scf00535g00015, Peaxi162Scf00203g00128, Peaxi162Scf00198t00121, Peaxi162Scf00542t00041, Peaxi162Scf00207g00950, Peaxi162Scf00069g01421, Peaxi162Scf00033g00025, Peaxi162Scf00420g00931, Peaxi162Scf00200t00171, Peaxi162Scf00714g00012, Peaxi162Scf00022g00612, Peaxi162Scf00047g00088, Peaxi162Scf00164g01526, Peaxi162Scf00050g02313, Peaxi162Scf00542g00626, Peaxi162Scf00162g00031, Peaxi162Scf00990g00131,
Peaxi162Scf01078g00049, Peaxi162Scf00146g00014, Peaxi162Scf01969g00031, Peaxi162Scf00811g00222, Peaxi162Scf00706t00051, Peaxi162Scf00080g01722, Peaxi162Scf00312t00051, Peaxi162Scf00472g00824, Peaxi162Scf00345g00041, Peaxi162Scf01097g00312, Peaxi162Scf00171g00132, Peaxi162Scf00701t00011, Peaxi162Scf00016g01956, Peaxi162Scf00062g00222, Peaxi162Scf00208t00081, Peaxi162Scf00149g00063, Peaxi162Scf00438g00001, Peaxi162Scf00450g00025, Peaxi162Scf00093g00047, Peaxi162Scf00129g01660, Peaxi162Scf00740g00327, Peaxi162Scf00715g00009, Peaxi162Scf00117g01737, Peaxi162Scf00009g00113, Peaxi162Scf01052t00001,
Peaxi162Scf00021g00075, Peaxi162Scf00017g00324, Peaxi162Scf00985t00022, Peaxi162Scf00097t00071, Peaxi162Scf00045g00460, Peaxi162Scf00650t00034, Peaxi162Scf00716g00522, Peaxi162Scf00521g00213, Peaxi162Scf00007g01230, Peaxi162Scf00347g00822, Peaxi162Scf00016t00191, Peaxi162Scf00125t00111, Peaxi162Scf00547g00042, Peaxi162Scf00660t00033, Peaxi162Scf00138g00012, Peaxi162Scf00341g00621, Peaxi162Scf00492g00012, Peaxi162Scf00456g00026, Peaxi162Scf00265t00041, Peaxi162Scf00375g00035, Peaxi162Scf00565g00077, Peaxi162Scf00914t00011, Peaxi162Scf00073g02225, Peaxi162Scf00102g00639, Peaxi162Scf00192g00720,
Peaxi162Scf00100g00025, Peaxi162Scf00594t00031, Peaxi162Scf01157t00032, Peaxi162Scf00947t00001, Peaxi162Scf00198g01525, Peaxi162Scf00532t00011, Peaxi162Scf00504g00098, Peaxi162Scf01600g00015, Peaxi162Scf01052t00012, Peaxi162Scf00075g01711, Peaxi162Scf00098t00011, Peaxi162Scf00989t00011, Peaxi162Scf00345g00122, Peaxi162Scf00499t00031, Peaxi162Scf00940g00110, Peaxi162Scf00151g00052, Peaxi162Scf00023g02229, Peaxi162Scf00351g00818, Peaxi162Scf00003g05030, Peaxi162Scf00058g00268, Peaxi162Scf00163t00072, Peaxi162Scf01261g10013, Peaxi162Scf00262t00141, Peaxi162Scf00016g01634, Peaxi162Scf00297g00038,
Peaxi162Scf00316g00339, Peaxi162Scf01019t00013, Peaxi162Scf00196g00613, Peaxi162Scf00064g00530, Peaxi162Scf00663g00027, Peaxi162Scf00697t00052, Peaxi162Scf00051g01115, Peaxi162Scf01066g00011, Peaxi162Scf00440g00014, Peaxi162Scf00025g02821, Peaxi162Scf00994t00021, Peaxi162Scf00462g00085, Peaxi162Scf00416g00417, Peaxi162Scf00721g00011, Peaxi162Scf00418t00001, Peaxi162Scf00016t02910, Peaxi162Scf00017g02338, Peaxi162Scf00006t00231, Peaxi162Scf00057t00061, Peaxi162Scf00257g00112, Peaxi162Scf00211t00091, Peaxi162Scf00225g00104, Peaxi162Scf00094g00024, Peaxi162Scf01826g00015, Peaxi162Scf00494g00613,
Peaxi162Scf00797t00001, Peaxi162Scf53700t00001, Peaxi162Scf00421g00525, Peaxi162Scf00763g00036, Peaxi162Scf00002g00359, Peaxi162Scf00187t00031, Peaxi162Scf00071g00544, Peaxi162Scf00058g00086, Peaxi162Scf00357g00054, Peaxi162Scf01116g00220, Peaxi162Scf00526g00042, Peaxi162Scf00078g00513, Peaxi162Scf00103t00161, Peaxi162Scf00358t00061, Peaxi162Scf00006g00446, Peaxi162Scf00274g00855, Peaxi162Scf00314g00825, Peaxi162Scf00021g00055, Peaxi162Scf00122g00065, Peaxi162Scf00770t00051, Peaxi162Scf01192t00031, Peaxi162Scf00109t00001, Peaxi162Scf00570g00116, Peaxi162Scf00139g00823, Peaxi162Scf00138g00610,
Peaxi162Scf00132g00116, Peaxi162Scf00519t00031, Peaxi162Scf00926g00514, Peaxi162Scf00399t00082, Peaxi162Scf00105g00128, Peaxi162Scf00892t00021, Peaxi162Scf00255g01020, Peaxi162Scf01719g00013, Peaxi162Scf00700g00129, Peaxi162Scf00001g00523, Peaxi162Scf00076g00811, Peaxi162Scf00128g00835, Peaxi162Scf00102g00634, Peaxi162Scf00274g00850, Peaxi162Scf00395g00411, Peaxi162Scf00610g00034, Peaxi162Scf00501t00051, Peaxi162Scf00021g01219, Peaxi162Scf00379g00079, Peaxi162Scf00357g00730, Peaxi162Scf00003t00271, Peaxi162Scf00369t00121, Peaxi162Scf00765g00315, Peaxi162Scf00000t00451, Peaxi162Scf00156g00413,
Peaxi162Scf00010g01615, Peaxi162Scf00523g00628, Peaxi162Scf00205g00923, Peaxi162Scf00009t00401, Peaxi162Scf00344g01910, Peaxi162Scf00031g00073, Peaxi162Scf00382g00087, Peaxi162Scf00131t00132, Peaxi162Scf00048t00041, Peaxi162Scf00038g02453, Peaxi162Scf00159t00121, Peaxi162Scf01181g00013, Peaxi162Scf00185g00820, Peaxi162Scf00030g00152, Peaxi162Scf00759t00021, Peaxi162Scf00106g00324, Peaxi162Scf00710g00212, Peaxi162Scf00110g00133, Peaxi162Scf00571g00054, Peaxi162Scf00284g00228, Peaxi162Scf00033t00111, Peaxi162Scf00127g00193, Peaxi162Scf00016g00288, Peaxi162Scf00055g00057, Peaxi162Scf00287g01716,
Peaxi162Scf00102g00088, Peaxi162Scf00131t00171, Peaxi162Scf00434g00045, Peaxi162Scf00010t00111, Peaxi162Scf00018g02017, Peaxi162Scf00039g01012, Peaxi162Scf00535g00037, Peaxi162Scf00051t00071, Peaxi162Scf00035g02213, Peaxi162Scf00238t00041, Peaxi162Scf00071g00158, Peaxi162Scf00937g00028, Peaxi162Scf00215t00071, Peaxi162Scf01313g00026, Peaxi162Scf00835t00031, Peaxi162Scf00077t00161, Peaxi162Scf00003g01126, Peaxi162Scf00399t00052, Peaxi162Scf00114g00210, Peaxi162Scf00033t00112, Peaxi162Scf00374g00007, Peaxi162Scf00078g00243, Peaxi162Scf00027g00235, Peaxi162Scf00179g00622, Peaxi162Scf00003g00239,
Peaxi162Scf00451g00933, Peaxi162Scf00391g00728, Peaxi162Scf00920g00511, Peaxi162Scf00006t00241, Peaxi162Scf00406g00137, Peaxi162Scf00624t00021, Peaxi162Scf00449g00212, Peaxi162Scf00149g00052, Peaxi162Scf00404g00066, Peaxi162Scf00807g00025, Peaxi162Scf00359t00003, Peaxi162Scf00451g00713, Peaxi162Scf01425g00113, Peaxi162Scf00293t00061, Peaxi162Scf00939g00235, Peaxi162Scf00006t00251, Peaxi162Scf00295g00091, Peaxi162Scf00577g00316, Peaxi162Scf01634g00003, Peaxi162Scf00003g05240, Peaxi162Scf01158t00032, Peaxi162Scf01124g00005, Peaxi162Scf00386g00096, Peaxi162Scf00125g00122, Peaxi162Scf01311g00021,
Peaxi162Scf01517g00015, Peaxi162Scf00267t00091, Peaxi162Scf00529t00051, Peaxi162Scf00197g00051, Peaxi162Scf00230t00111, Peaxi162Scf00129g01325, Peaxi162Scf00709g00319, Peaxi162Scf00038g02642, Peaxi162Scf00441t00031, Peaxi162Scf03271g00013, Peaxi162Scf00805t00011, Peaxi162Scf00033t00241, Peaxi162Scf01253g00002, Peaxi162Scf00377g00611, Peaxi162Scf00625g00037, Peaxi162Scf00155t00151, Peaxi162Scf01393g00017, Peaxi162Scf00135t00121, Peaxi162Scf01015g00113, Peaxi162Scf00064g01532, Peaxi162Scf00289g00123, Peaxi162Scf00042g01312, Peaxi162Scf00681g00022, Peaxi162Scf00376g00314, Peaxi162Scf00190g01214,
Peaxi162Scf00474g00416, Peaxi162Scf00328g00097, Peaxi162Scf00069g01833, Peaxi162Scf00363g00084, Peaxi162Scf00290g00123, Peaxi162Scf00110g00028, Peaxi162Scf00102g00630, Peaxi162Scf00539g00614, Peaxi162Scf00051t00111, Peaxi162Scf00129g00135, Peaxi162Scf00106t00211, Peaxi162Scf00603g00510, Peaxi162Scf00311g00117, Peaxi162Scf00241g00022, Peaxi162Scf00207g00839, Peaxi162Scf00010t00251, Peaxi162Scf00536g00312, Peaxi162Scf00003g05120, Peaxi162Scf00128g00547, Peaxi162Scf04031g00014, Peaxi162Scf00485g00410, Peaxi162Scf00031g00088, Peaxi162Scf00518g00436, Peaxi162Scf00385t00081, Peaxi162Scf00438g00822,
Peaxi162Scf00077t00162, Peaxi162Scf00696g00024, Peaxi162Scf00274g00335, Peaxi162Scf00740g00331, Peaxi162Scf00575t00031, Peaxi162Scf00105g00313, Peaxi162Scf00029g01512, Peaxi162Scf00243t00141, Peaxi162Scf00768g00112, Peaxi162Scf00152g01019, Peaxi162Scf00017g03133, Peaxi162Scf00164g01416, Peaxi162Scf00163g00009, Peaxi162Scf00291t00091, Peaxi162Scf00102g01843, Peaxi162Scf00152g01227, Peaxi162Scf00050g02418, Peaxi162Scf00296g01112, Peaxi162Scf01346t00021, Peaxi162Scf00618g00020, Peaxi162Scf00299g00548, Peaxi162Scf00249g00068, Peaxi162Scf00128g10012, Peaxi162Scf00545t00051, Peaxi162Scf00001t00361,
Peaxi162Scf01622g00011, Peaxi162Scf00169g00066, Peaxi162Scf00981g00024, Peaxi162Scf01444g00013, Peaxi162Scf00029t00161, Peaxi162Scf00218g00728, Peaxi162Scf00075g01629, Peaxi162Scf00297g00048, Peaxi162Scf00444g00084, Peaxi162Scf00017g03138, Peaxi162Scf00053t00261, Peaxi162Scf00387g00111, Peaxi162Scf00845g00023, Peaxi162Scf00047g02318, Peaxi162Scf00014t00171, Peaxi162Scf01169t00021, Peaxi162Scf00893t00001, Peaxi162Scf00515g00222, Peaxi162Scf00274g00749, Peaxi162Scf00455g00019, Peaxi162Scf00212t00081, Peaxi162Scf00854g00031, Peaxi162Scf00671g00052, Peaxi162Scf00833g00532, Peaxi162Scf00395g00044,
Peaxi162Scf00160g00053, Peaxi162Scf00077g00164, Peaxi162Scf00158g00231, Peaxi162Scf00136g01214, Peaxi162Scf00373g00105, Peaxi162Scf00961g00414, Peaxi162Scf01900g00001, Peaxi162Scf01447g00016, Peaxi162Scf00522g00511, Peaxi162Scf00073g02119, Peaxi162Scf00529t00041, Peaxi162Scf00074g00737, Peaxi162Scf00117g01731, Peaxi162Scf00107g01117, Peaxi162Scf00380t00011, Peaxi162Scf00487g00620, Peaxi162Scf00091t00091, Peaxi162Scf00030g01016, Peaxi162Scf00112g01216, Peaxi162Scf00673g00027, Peaxi162Scf00002g02821, Peaxi162Scf00683g00158, Peaxi162Scf00003t00231, Peaxi162Scf00469g00626, Peaxi162Scf00390g00134,
Peaxi162Scf00173g00216, Peaxi162Scf00160g00134, Peaxi162Scf00681g00002, Peaxi162Scf00003g00413, Peaxi162Scf00525g00618, Peaxi162Scf00330g00063, Peaxi162Scf00339t00051, Peaxi162Scf01066g00001, Peaxi162Scf00136g00086, Peaxi162Scf00152g01429, Peaxi162Scf00000t00711, Peaxi162Scf00153g01326, Peaxi162Scf00331g01018, Peaxi162Scf00724g00047, Peaxi162Scf00176t00031, Peaxi162Scf00078g00540, Peaxi162Scf00954t00031, Peaxi162Scf00921g00016
